A KEGG organism pathway
Organism: Pseudonaja textilis (eastern brown snake) (Eukaryotes > Animals > Reptiles > Squamata)
Projected from a reference pathway through KEGG orthologs, so not all of it need apply to this organism.

## Reaction sequence 1
1) Lactosylceramide => GM3. CMP-N-acetylneuraminate + Lactosylceramide <=> CMP + GM3 (R05937, EC 2.4.3.9). Catalysed by lactosylceramide alpha-2,3-sialyltransferase (sialyltransferase 9): ST3GAL5 (113439476).
2) GM3 => GD3. CMP-N-acetylneuraminate + GM3 <=> CMP + GD3 (R05940, EC 2.4.3.8). Catalysed by alpha-N-acetylneuraminate alpha-2,8-sialyltransferase (sialyltransferase 8A): ST8SIA1 (113437871).
3) GD3 => GT3. CMP-N-acetylneuraminate + GD3 <=> CMP + GT3 (R05947, EC 2.4.3.8). Catalysed by alpha-N-acetyl-neuraminate alpha-2,8-sialyltransferase (sialyltransferase 8E): ST8SIA5 (113444962); alpha-N-acetylneuraminate alpha-2,8-sialyltransferase (sialyltransferase 8A): ST8SIA1.

## Further reactions
- Lactosylceramide => GA2. UDP-N-acetyl-D-galactosamine + Lactosylceramide <=> UDP + GA2 (R05938, EC 2.4.1.92). Catalysed by (N-Acetylneuraminyl)-galactosylglucosylceramide N-acetylgalactosaminyltransferase: B4GALNT1 (113444822).
- GA2 => Asialo-GM1. UDP-D-galactose + GA2 <=> UDP + Asialo-GM1 (R05956, EC 2.4.1.62). Catalysed by ganglioside galactosyltransferase: 113450372.
- Asialo-GM1 => GM1b. CMP-N-acetylneuraminate + Asialo-GM1 <=> CMP + GM1b (R05957, EC 2.4.3.2). Catalysed by beta-galactoside alpha-2,3-sialyltransferase (sialyltransferase 4A): ST3GAL1 (113438337); beta-galactoside alpha-2,3-sialyltransferase (sialyltransferase 4B): ST3GAL2 (113445307).
- GM1b => GD1c. CMP-N-acetylneuraminate + GM1b <=> CMP + GD1c (R05958). Catalysed by alpha-N-acetyl-neuraminate alpha-2,8-sialyltransferase (sialyltransferase 8E): ST8SIA5.
- GM1b => GD1a. CMP-N-acetylneuraminate + GM1b <=> CMP + GD1a (R05959, EC 2.4.3.7). Catalysed by N-acetylgalactosaminide alpha-2,6-sialyltransferase (sialyltransferase 7C): ST6GALNAC3 (113436055); N-acetylgalactosaminide alpha-2,6-sialyltransferase (sialyltransferase 7D): ST6GALNAC4 (113443841); N-acetylgalactosaminide alpha-2,6-sialyltransferase (sialyltransferase 7E): ST6GALNAC5 (113435990); N-acetylgalactosaminide alpha-2,6-sialyltransferase (sialyltransferase 7F): ST6GALNAC6 (113443842).
- GM3 => GM2. UDP-N-acetyl-D-galactosamine + GM3 <=> UDP + GM2 (R05939, EC 2.4.1.92). Catalysed by (N-Acetylneuraminyl)-galactosylglucosylceramide N-acetylgalactosaminyltransferase: B4GALNT1.
- GM2 => GM1. UDP-D-galactose + GM2 <=> UDP + GM1 (R05941, EC 2.4.1.62). Catalysed by ganglioside galactosyltransferase: 113450372.
- GM1 => GD1a. CMP-N-acetylneuraminate + GM1 <=> CMP + GD1a (R05942, EC 2.4.3.2). Catalysed by beta-galactoside alpha-2,3-sialyltransferase (sialyltransferase 4A): ST3GAL1; beta-galactoside alpha-2,3-sialyltransferase (sialyltransferase 4B): ST3GAL2.
- GD1a => GT1a. CMP-N-acetylneuraminate + GD1a <=> CMP + GT1a (R05943, EC 2.4.3.-). Catalysed by alpha-N-acetyl-neuraminate alpha-2,8-sialyltransferase (sialyltransferase 8E): ST8SIA5.
- GD1a => GT1aalpha. CMP-N-acetylneuraminate + GD1a <=> CMP + GT1aalpha (R05945). Catalysed by N-acetylgalactosaminide alpha-2,6-sialyltransferase (sialyltransferase 7F): ST6GALNAC6.
- GM1 => GM2. GM1 + H2O <=> GM2 + D-Galactose (R06010, EC 3.2.1.23). Catalysed by beta-galactosidase: GLB1 (113448130).
- GM2 => GM3. GM2 + H2O <=> GM3 + N-Acetyl-D-galactosamine (R06004, EC 3.2.1.52). Catalysed by hexosaminidase: HEXA (113442261), HEXB (113444992).
- GD3 => GD2. UDP-N-acetyl-D-galactosamine + GD3 <=> UDP + GD2 (R05946, EC 2.4.1.92). Catalysed by (N-Acetylneuraminyl)-galactosylglucosylceramide N-acetylgalactosaminyltransferase: B4GALNT1.
- GD2 => GD1b. UDP-D-galactose + GD2 <=> UDP + GD1b (R05948, EC 2.4.1.62). Catalysed by ganglioside galactosyltransferase: 113450372.
- GD1b => GT1b. CMP-N-acetylneuraminate + GD1b <=> CMP + GT1b (R05949, EC 2.4.3.2). Catalysed by beta-galactoside alpha-2,3-sialyltransferase (sialyltransferase 4A): ST3GAL1; beta-galactoside alpha-2,3-sialyltransferase (sialyltransferase 4B): ST3GAL2.
- GT1b => GQ1b. CMP-N-acetylneuraminate + GT1b <=> CMP + GQ1b (R05950, EC 2.4.99.-). Catalysed by alpha-N-acetyl-neuraminate alpha-2,8-sialyltransferase (sialyltransferase 8E): ST8SIA5.
- GT1b => GQ1balpha. CMP-N-acetylneuraminate + GT1b <=> CMP + GQ1balpha (R05951). Catalysed by N-acetylgalactosaminide alpha-2,6-sialyltransferase (sialyltransferase 7F): ST6GALNAC6.
- GT3 => GT2. UDP-N-acetyl-D-galactosamine + GT3 <=> UDP + GT2 (R05952, EC 2.4.1.92). Catalysed by (N-Acetylneuraminyl)-galactosylglucosylceramide N-acetylgalactosaminyltransferase: B4GALNT1.
- GT2 => GT1c. UDP-D-galactose + GT2 <=> UDP + GT1c (R05953, EC 2.4.1.62). Catalysed by ganglioside galactosyltransferase: 113450372.

## Other genes on the map
- SLC33A1 (113439822): MFS transporter, PAT family, solute carrier family 33 (acetyl-CoA transportor), member 1 [K03372; EC 2.3.1.-]

The pathway described above: Glycosphingolipid biosynthesis - ganglio series - Pseudonaja textilis (eastern brown snake)
KEGG pathway ptex00604
Class: Metabolism > Glycan biosynthesis and metabolism

## Modules complete in this genome
- Glycosphingolipid biosynthesis, ganglio series, LacCer => GT3 (M00069)
